Glyoxylate and dicarboxylate metabolism - Necator americanus (New World hookworm)
KEGG pathway nai00630
Organism: Necator americanus (New World hookworm) (Eukaryotes > Animals > other Ecdysozoa > Nematodes)
Genes are placed on KEGG's reference pathway by orthology. The organism may not use every step.
Class: Metabolism > Carbohydrate metabolism

Glyoxylate cycle (module M00012, complete in this genome):
1) Acetyl-CoA + Oxaloacetate <=> Citrate. Citrate + CoA <=> Acetyl-CoA + H2O + Oxaloacetate (R00351, EC 2.3.3.1). Catalysed by citrate synthase: NECAME_12819.
2) Citrate <=> cis-Aconitate. Citrate <=> cis-Aconitate + H2O (R01325, EC 4.2.1.3). Catalysed by aconitate hydratase: NECAME_05988.
3) cis-Aconitate <=> Isocitrate. Isocitrate <=> cis-Aconitate + H2O (R01900, EC 4.2.1.3). Catalysed by aconitate hydratase: NECAME_05988.
4) Isocitrate => Glyoxylate. Isocitrate <=> Succinate + Glyoxylate (R00479, EC 4.1.3.1). Catalysed by isocitrate/methylisocitrate lyase: NECAME_00358.
5) Acetyl-CoA + Glyoxylate => (S)-Malate. Reaction R00472 or R00473 then R10612. No gene is listed for this step.
6) (S)-Malate <=> Oxaloacetate. (S)-Malate + NAD+ <=> Oxaloacetate + NADH + H+ (R00342, EC 1.1.1.37). Catalysed by malate dehydrogenase: NECAME_00374; malate dehydrogenase: NECAME_17474.

Propanoyl-CoA metabolism, propanoyl-CoA => succinyl-CoA (module M00741, complete in this genome):
1) Propanoyl-CoA => (S)-Methylmalonyl-CoA. ATP + Propanoyl-CoA + HCO3- <=> ADP + Orthophosphate + (S)-Methylmalonyl-CoA (R01859, EC 6.4.1.3). Catalysed by propionyl-CoA carboxylase alpha subunit: NECAME_04910; propionyl-CoA carboxylase beta subunit: NECAME_09069, NECAME_14465.
2) (S)-Methylmalonyl-CoA => (R)-Methylmalonyl-CoA. (R)-Methylmalonyl-CoA <=> (S)-Methylmalonyl-CoA (R02765, EC 5.1.99.1). Catalysed by methylmalonyl-CoA/ethylmalonyl-CoA epimerase: NECAME_12051.
3) (R)-Methylmalonyl-CoA <=> Succinyl-CoA (R00833, EC 5.4.99.2). Catalysed by methylmalonyl-CoA mutase: NECAME_02907.

Photorespiration (module M00532, partly present):
1) D-Ribulose 1,5-bisphosphate => 2-Phosphoglycolate + 3-Phospho-D-glycerate. Reaction R03140. No gene is listed for this step.
2) 2-Phosphoglycolate => Glycolate. 2-Phosphoglycolate + H2O <=> Glycolate + Orthophosphate (R01334, EC 3.1.3.18). Catalysed by phosphoglycolate phosphatase: NECAME_00375, NECAME_00376, NECAME_09185.
3) Glycolate + Oxygen <=> Glyoxylate + Hydrogen peroxide (R00475, EC 1.1.3.15). Catalysed by (S)-2-hydroxy-acid oxidase: NECAME_16640.
4) Hydrogen peroxide => Oxygen. 2 Hydrogen peroxide <=> Oxygen + 2 H2O (R00009, EC 1.11.1.6). Catalysed by catalase: NECAME_15400.
5) From the product of step 3: Glyoxylate + L-Glutamate => 2-Oxoglutarate + Glycine. Glycine + 2-Oxoglutarate <=> Glyoxylate + L-Glutamate (R00372, EC 2.6.1.44). Catalysed by alanine-glyoxylate transaminase / (R)-3-amino-2-methylpropionate-pyruvate transaminase: NECAME_13409; alanine-glyoxylate transaminase / serine-glyoxylate transaminase / serine-pyruvate transaminase: NECAME_17756.
Alternative to step 5: Glyoxylate => Glycine. L-Alanine + Glyoxylate <=> Pyruvate + Glycine (R00369, EC 2.6.1.44). Catalysed by alanine-glyoxylate transaminase / (R)-3-amino-2-methylpropionate-pyruvate transaminase: NECAME_13409; alanine-glyoxylate transaminase / serine-glyoxylate transaminase / serine-pyruvate transaminase: NECAME_17756.
6) Glycine => L-Serine. 5,10-Methylenetetrahydrofolate + Glycine + H2O <=> Tetrahydrofolate + L-Serine (R00945, EC 2.1.2.1). Catalysed by glycine hydroxymethyltransferase: NECAME_16375.
7) L-Serine + Glyoxylate <=> Hydroxypyruvate + Glycine (R00588, EC 2.6.1.45). Catalysed by alanine-glyoxylate transaminase / serine-glyoxylate transaminase / serine-pyruvate transaminase: NECAME_17756.
8) Hydroxypyruvate => D-Glycerate. Reaction R01388 or R01392. No gene is listed for this step.
9) D-Glycerate => 3-Phospho-D-glycerate. Reaction R01514. No gene is listed for this step.
10) From the product of step 7: Glycine => Ammonia. Glycine + Tetrahydrofolate + NAD+ <=> 5,10-Methylenetetrahydrofolate + Ammonia + CO2 + NADH + H+ (R01221, EC 1.4.1.27). Catalysed by glycine cleavage system P protein (glycine dehydrogenase): NECAME_08870; glycine cleavage system T protein (aminomethyltransferase): NECAME_01287; glycine cleavage system H protein: NECAME_05185.

Further reactions:
Acetyl-CoA => Acetoacetyl-CoA. 2 Acetyl-CoA <=> CoA + Acetoacetyl-CoA (R00238, EC 2.3.1.9). Catalysed by acetyl-CoA C-acetyltransferase: NECAME_13175.
(2S)-Ethylmalonyl-CoA <=> (2R)-Ethylmalonyl-CoA (R09979, EC 5.1.99.1). Catalysed by methylmalonyl-CoA/ethylmalonyl-CoA epimerase: NECAME_12051.
L-Glutamate => L-Glutamine. ATP + L-Glutamate + Ammonia <=> ADP + Orthophosphate + L-Glutamine (R00253, EC 6.3.1.2). Catalysed by glutamine synthetase: NECAME_05025, NECAME_09453, NECAME_09455.
Acetate => Acetyl-CoA. ATP + Acetate + CoA <=> AMP + Diphosphate + Acetyl-CoA (R00235, EC 6.2.1.1). Catalysed by acetyl-CoA synthetase: NECAME_03476.
N-Formylderivatives => Formate. L-Formylkynurenine + H2O <=> Formate + L-Kynurenine (R01959, EC 3.5.1.9). Catalysed by arylformamidase: NECAME_05548.

Modules complete in this genome:
Glyoxylate cycle (M00012)
Propanoyl-CoA metabolism, propanoyl-CoA => succinyl-CoA (M00741)
